Organism: Punica granatum
Source: MapMan bin assignment (PLAZA 5.0)

Genes assigned to this bin (1):
- PGR004G0880

MapMan bin: Secondary metabolism > terpenoids > carotenoid biosynthesis > xanthophylls > zeaxanthin epoxidase (ZEP)
Identifier: 9.1.6.2.3
Parent bin: Secondary metabolism > terpenoids > carotenoid biosynthesis > xanthophylls
